L-kynurenine degradation in Cryobacterium psychrotolerans

Class: Amino-acid degradation. Proteins placed by automatic annotation (unreviewed entries).

Sub-pathway: L-alanine and anthranilate from L-kynurenine
Step 1 of 1: kynureninase (EC 3.7.1.3). Genes: SAMN05216282_102175 (A0A1G8YJK4)
  3-hydroxy-L-kynurenine + H2O = 3-hydroxyanthranilate + L-alanine + H(+) [RHEA:25143]
  L-kynurenine + H2O = anthranilate + L-alanine + H(+) [RHEA:16813]
